Hexose metabolism in Hydra vulgaris

Class: Carbohydrate metabolism. Proteins placed by automatic annotation (unreviewed entries).

Member: hexokinase (EC 2.7.1.1); glucokinase (EC 2.7.1.2). Genes: HK1 (T2MH69)
  D-glucose + ATP = D-glucose 6-phosphate + ADP + H(+) [RHEA:17825]
  a D-hexose + ATP = a D-hexose 6-phosphate + ADP + H(+) [RHEA:22740]
  D-fructose + ATP = D-fructose 6-phosphate + ADP + H(+) [RHEA:16125]
Member: aldose 1-epimerase (EC 5.1.3.3). Genes: GALM (T2M7V2)
  alpha-D-galactose = beta-D-galactose [RHEA:28675]
